Pathway: nuclear factor of activated T-cells signaling pathway
Species: Rattus rattus
Database: Rat Genome Database Pathway Ontology annotations
Description: Members of the NFAT family of transcription factors, once de-phosphorylated by calcineurin, translocate from the cytoplasm to the nucleus where they induce the transcription of genes involved in the immune response and cell-cell interactions. NFAT signaling is believed to play important roles in the development and function of the cardiovascular system.
Identifier: PW:0000317
Parent terms: is a transcription factor mediated signaling pathway; is a transcription pathway via transcription factor mediated signaling
Evidence codes: ISO sequence orthology

Genes annotated directly (3):
- Nfatc4 (nuclear factor of activated T cells 4): ISO PMID:15336966
- Nfatc3 (nuclear factor of activated T cells 3): ISO PMID:15336966
- Nfatc2 (nuclear factor of activated T cells 2): ISO PMID:15336966
